Organism: Labeo rohita. Proteins placed by automatic annotation (unreviewed entries).

Sub-pathway: L-homocysteine from S-adenosyl-L-homocysteine
Step 1 of 1: adenosylhomocysteinase (EC 3.13.2.1). Genes: ROHU_020115 (A0A498N5E1), ROHU_002035 (A0A498NZY4)
  S-adenosyl-L-homocysteine + H2O = L-homocysteine + adenosine [RHEA:21708]

Pathway: L-homocysteine biosynthesis (amino-acid biosynthesis) in Labeo rohita.
